Organism: Vreelandella nigrificans. Proteins placed by automatic annotation (unreviewed entries).

Sub-pathway: pyridoxine 5'-phosphate from D-erythrose 4-phosphate
Step 2 of 5: 4-phosphoerythronate dehydrogenase (EC 1.1.1.290). Genes: pdxB (CPA45_20695, A0A2A4HFH7)
  4-phospho-D-erythronate + NAD(+) = (R)-3-hydroxy-2-oxo-4-phosphooxybutanoate + NADH + H(+) [RHEA:18829]
Step 3 of 5: phosphoserine transaminase (EC 2.6.1.52). Genes: serC (CPA45_01795, A0A2A4HRD3)
  O-phospho-L-serine + 2-oxoglutarate = 3-phosphooxypyruvate + L-glutamate [RHEA:14329]
  4-(phosphooxy)-L-threonine + 2-oxoglutarate = (R)-3-hydroxy-2-oxo-4-phosphooxybutanoate + L-glutamate [RHEA:16573]
Step 4 of 5: 4-hydroxythreonine-4-phosphate dehydrogenase (EC 1.1.1.262). Genes: pdxA (CPA45_04970, A0A2A4HRL6)
  4-(phosphooxy)-L-threonine + NAD(+) = 3-amino-2-oxopropyl phosphate + CO2 + NADH [RHEA:32275]
Step 5 of 5: pyridoxine 5'-phosphate synthase (EC 2.6.99.2). Genes: pdxJ (CPA45_00860, A0A2A4HQW7)
  3-amino-2-oxopropyl phosphate + 1-deoxy-D-xylulose 5-phosphate = pyridoxine 5'-phosphate + phosphate + 2 H2O + H(+) [RHEA:15265]

Pathway: pyridoxine 5'-phosphate biosynthesis (cofactor biosynthesis) in Vreelandella nigrificans.
